# RNA processing > RNA surveillance > mRNA deadenylation-dependent decay > mRNA deadenylation > CCR4-NOT complex > deadenylase component CCR4

Organism: Anthoceros agrestis
Source: MapMan bin assignment (PLAZA 5.0)

Genes assigned to this bin (1):
- AagrBONN_evm.TU.Sc2ySwM_228.1147

Identifier: 16.4.2.1.2.1
Parent bin: RNA processing > RNA surveillance > mRNA deadenylation-dependent decay > mRNA deadenylation > CCR4-NOT complex
